Pathway: Aminobenzoate degradation - Gimesia alba
KEGG pathway gaz00627
Organism: Gimesia alba (Prokaryotes > Bacteria > Planctomycetota > Gimesia)
Genes are placed on KEGG's reference pathway by orthology. The organism may not use every step.
Only part of this genome's gene assignments is listed here.
Class: Metabolism > Xenobiotics biodegradation and metabolism

Reactions
Benzoyl phosphate => Benzoate. Benzoyl phosphate + H2O <=> Benzoate + Orthophosphate (R01421, EC 3.6.1.7). Catalysed by acylphosphatase: yccX (Pan241w_40310).
